EMBL GEMs Moritella viscosa: NAD Metabolism
Organism: Moritella viscosa
4 reactions and 2 genes.
The model file names no subsystems; reactions are grouped by the subsystem or pathway that their identifiers have in BiGG, VMH, KEGG or MetaCyc, so a group may be only a fragment of its pathway.

reaction | equation | compartment | EC | gene rule | PMID
NMNHYD: Nicotinamide ribonucleotide phosphohydrolase | H2O + NMN => Phosphate + N Ribosylnicotinamide C11H15N2O5 | cytosol | 3.1.3.5 | sucC [WP_045110232_1] or WP_052678416.1 | -
NP1: Nucleotide phosphatase | H+ + Nicotinate + Alpha-D-Ribose 1-phosphate => Phosphate + Nicotinate D-ribonucleoside | cytosol | 2.4.2.1 | - | -
NICRNS: Nicotinate D-ribonucleotide synthase (ATP) | ATP + Nicotinate D-ribonucleoside => ADP + H+ + Nicotinate D-ribonucleotide | cytosol | 2.7.1.173 | sucC [WP_045110232_1] | -
NT5C: 5'-nucleotidase | H2O + Nicotinate D-ribonucleotide => Phosphate + Nicotinate D-ribonucleoside | cytosol | 3.1.3.5 | WP_052678416.1 | -

Genes: sucC, WP_052678416.1